Protoheme biosynthesis in Martinezella jaguaris

Class: Porphyrin-containing compound metabolism. Proteins placed by automatic annotation (unreviewed entries).

Sub-pathway: protoheme from protoporphyrin-IX
Step 1 of 1: protoporphyrin ferrochelatase (EC 4.98.1.1); coproporphyrin ferrochelatase (EC 4.99.1.9). Genes: hemH (CCGE525_17470, A0A387FNL3)
  heme b + 2 H(+) = protoporphyrin IX + Fe(2+) [RHEA:22584]
  Fe-coproporphyrin III + 2 H(+) = coproporphyrin III + Fe(2+) [RHEA:49572]
